# Inositol phosphate metabolism - Amycolatopsis albispora
KEGG pathway aab00562
Organism: Amycolatopsis albispora (Prokaryotes > Bacteria > Actinomycetota > Amycolatopsis)
Derived from the reference map by orthology, which does not show that the pathway is active here.
Class: Metabolism > Carbohydrate metabolism

## Reactions
  1D-myo-Inositol 3-phosphate => myo-Inositol. 1D-myo-Inositol 3-phosphate + H2O <=> myo-Inositol + Orthophosphate (R01187, EC 3.1.3.25). Catalysed by myo-inositol-1(or 4)-monophosphatase: A4R43_14075, A4R43_20745, A4R43_24590, A4R43_29285, A4R43_33055.
  1-Phosphatidyl-D-myo-inositol => Inositol 1-phosphate. 1-Phosphatidyl-D-myo-inositol + H2O <=> Inositol 1-phosphate + 1,2-Diacyl-sn-glycerol (R03332, EC 3.1.4.3). Catalysed by phospholipase C: A4R43_04505.
  Inositol 1-phosphate => myo-Inositol. Inositol 1-phosphate + H2O <=> myo-Inositol + Orthophosphate (R01185, EC 3.1.3.25). Catalysed by myo-inositol-1(or 4)-monophosphatase: A4R43_14075, A4R43_20745, A4R43_24590, A4R43_29285, A4R43_33055.
  myo-Inositol <=> 2,4,6/3,5-Pentahydroxycyclohexanone. myo-Inositol + NAD+ <=> 2,4,6/3,5-Pentahydroxycyclohexanone + NADH + H+ (R01183, EC 1.1.1.18). Catalysed by myo-inositol 2-dehydrogenase / D-chiro-inositol 1-dehydrogenase: A4R43_02665, A4R43_19205.
  2,4,6/3,5-Pentahydroxycyclohexanone <=> 3D-3,5/4-Trihydroxycyclohexane-1,2-dione. 2,4,6/3,5-Pentahydroxycyclohexanone <=> 3D-3,5/4-Trihydroxycyclohexane-1,2-dione + H2O (R02782, EC 4.2.1.44). Catalysed by inosose dehydratase: A4R43_19215.
  3D-3,5/4-Trihydroxycyclohexane-1,2-dione => 5-Deoxy-D-glucuronate. 3D-3,5/4-Trihydroxycyclohexane-1,2-dione + H2O <=> 5-Deoxy-D-glucuronate (R08603, EC 3.7.1.22). Catalysed by 3D-(3,5/4)-trihydroxycyclohexane-1,2-dione acylhydrolase (decyclizing): A4R43_19250.
  5-Deoxy-D-glucuronate <=> 2-Deoxy-5-keto-D-gluconic acid (R08503, EC 5.3.1.30). Catalysed by 5-deoxy-glucuronate isomerase: A4R43_19245.
  2-Deoxy-5-keto-D-gluconic acid => 2-Deoxy-5-keto-D-gluconic acid 6-phosphate. 2-Deoxy-5-keto-D-gluconic acid + ATP <=> 2-Deoxy-5-keto-D-gluconic acid 6-phosphate + ADP (R05661, EC 2.7.1.92). Catalysed by 5-dehydro-2-deoxygluconokinase: A4R43_19235.
  3-Oxopropanoate => Acetyl-CoA. 3-Oxopropanoate + CoA + NAD+ <=> Acetyl-CoA + CO2 + NADH + H+ (R00705, EC 1.2.1.18, 1.2.1.27). Catalysed by malonate-semialdehyde dehydrogenase (acetylating) / methylmalonate-semialdehyde dehydrogenase: A4R43_01740, A4R43_39630.
  3-Oxopropanoate => Acetyl-CoA. 3-Oxopropanoate + CoA + NADP+ <=> Acetyl-CoA + CO2 + NADPH + H+ (R00706, EC 1.2.1.18). Catalysed by malonate-semialdehyde dehydrogenase (acetylating) / methylmalonate-semialdehyde dehydrogenase: A4R43_01740, A4R43_39630.
  Glycerone phosphate => D-Glyceraldehyde 3-phosphate. D-Glyceraldehyde 3-phosphate <=> Glycerone phosphate (R01015, EC 5.3.1.1). Catalysed by triosephosphate isomerase (TIM): A4R43_04925.
  1D-myo-Inositol 3-phosphate => 1-Phosphatidyl-1D-myo-inositol 3-phosphate. 1D-myo-Inositol 3-phosphate + CDP-diacylglycerol <=> 1-Phosphatidyl-1D-myo-inositol 3-phosphate + CMP (R13328, EC 2.7.8.-). Catalysed by phosphatidylinositol phosphate synthase: A4R43_04180.
  myo-Inositol 4-phosphate => myo-Inositol. myo-Inositol 4-phosphate + H2O <=> myo-Inositol + Orthophosphate (R01186, EC 3.1.3.25). Catalysed by myo-inositol-1(or 4)-monophosphatase: A4R43_14075, A4R43_20745, A4R43_24590, A4R43_29285, A4R43_33055.
  Phytic acid => D-myo-Inositol 1,2,4,5,6-pentakisphosphate. Phytic acid + H2O <=> D-myo-Inositol 1,2,4,5,6-pentakisphosphate + Orthophosphate (R03371, EC 3.1.3.8). Catalysed by 3-phytase: A4R43_17270.
  D-Glucose 6-phosphate <=> 1D-myo-Inositol 3-phosphate (R07324, EC 5.5.1.4). Catalysed by myo-inositol-1-phosphate synthase: A4R43_30835, A4R43_33775.
  1D-chiro-Inositol <=> 1-Keto-D-chiro-inositol. 1D-chiro-Inositol + NAD+ <=> 1-Keto-D-chiro-inositol + NADH + H+ (R09951, EC 1.1.1.369). Catalysed by myo-inositol 2-dehydrogenase / D-chiro-inositol 1-dehydrogenase: A4R43_02665, A4R43_19205.
